Gluconeogenesis in Jannaschia rubra

Class: Carbohydrate biosynthesis. Proteins placed by automatic annotation (unreviewed entries).

Member: glucose-6-phosphate isomerase (EC 5.3.1.9). Genes: pgi (JAN5088_01644, A0A0M6XQB8)
  alpha-D-glucose 6-phosphate = beta-D-fructose 6-phosphate [RHEA:11816]
Member: triose-phosphate isomerase (EC 5.3.1.1). Genes: tpiA (JAN5088_01851, A0A0M6XSC5)
  D-glyceraldehyde 3-phosphate = dihydroxyacetone phosphate [RHEA:18585]
Member: phosphoenolpyruvate carboxykinase (ATP) (EC 4.1.1.49). Genes: pckA (JAN5088_00700, A0A0M6XP12)
  oxaloacetate + ATP = phosphoenolpyruvate + ADP + CO2 [RHEA:18617]
Member: pyruvate carboxylase (EC 6.4.1.1). Genes: cfiB (JAN5088_00786, A0A0M6XN72)
  hydrogencarbonate + pyruvate + ATP = oxaloacetate + ADP + phosphate + H(+) [RHEA:20844]
